A KEGG organism pathway
Organism: Metarhizium robertsii (Eukaryotes > Fungi > Ascomycetes > Sordariomycetes)
The steps and any description are KEGG's general ones. This genome's genes are matched to them by orthology.

Reaction sequence 1:
1. Glycine => 5-Aminolevulinate. Succinyl-CoA + Glycine <=> 5-Aminolevulinate + CoA + CO2 (R00830, EC 2.3.1.37). Catalysed by 5-aminolevulinate synthase: MAA_05937.
2. 5-Aminolevulinate => Porphobilinogen. 2 5-Aminolevulinate <=> Porphobilinogen + 2 H2O (R00036, EC 4.2.1.24). Catalysed by porphobilinogen synthase: MAA_02933.
3. Porphobilinogen => Hydroxymethylbilane. 4 Porphobilinogen + H2O <=> Hydroxymethylbilane + 4 Ammonia (R00084, EC 2.5.1.61). Catalysed by hydroxymethylbilane synthase: MAA_01321.
4. Hydroxymethylbilane => Uroporphyrinogen III. Hydroxymethylbilane <=> Uroporphyrinogen III + H2O (R03165, EC 4.2.1.75). Catalysed by uroporphyrinogen-III synthase: MAA_04501.
5. Uroporphyrinogen III => Coproporphyrinogen III. Uroporphyrinogen III <=> Coproporphyrinogen III + 4 CO2 (R03197, EC 4.1.1.37). Catalysed by uroporphyrinogen decarboxylase: MAA_00242.
6. Coproporphyrinogen III => Protoporphyrinogen IX. Coproporphyrinogen III + Oxygen <=> Protoporphyrinogen IX + 2 CO2 + 2 H2O (R03220, EC 1.3.3.3). Catalysed by coproporphyrinogen III oxidase: MAA_02675.
7. Protoporphyrinogen IX => Protoporphyrin. Protoporphyrinogen IX + 3 Oxygen <=> Protoporphyrin + 3 Hydrogen peroxide (R03222, EC 1.3.3.4). Catalysed by protoporphyrinogen/coproporphyrinogen III oxidase: MAA_00165.
8. Protoporphyrin => Heme. Protoporphyrin + Fe2+ <=> Heme + 2 H+ (R00310, EC 4.98.1.1). Catalysed by protoporphyrin/coproporphyrin ferrochelatase: MAA_01144.

Reaction sequence 2 (genes listed for only part of it):
1. L-Glutamate => L-Glutamyl-tRNA(Glu). tRNA(Glu) + L-Glutamate + ATP <=> L-Glutamyl-tRNA(Glu) + Diphosphate + AMP (R05578, EC 6.1.1.17). Catalysed by glutamyl-tRNA synthetase: MAA_02496, MAA_06184, MAA_10320.
2. L-Glutamyl-tRNA(Glu) => (S)-4-Amino-5-oxopentanoate. Reaction R04109. No gene is listed for this step.
3. (S)-4-Amino-5-oxopentanoate => 5-Aminolevulinate. 5-Aminolevulinate <=> (S)-4-Amino-5-oxopentanoate (R02272, EC 5.4.3.8). Catalysed by glutamate-1-semialdehyde 2,1-aminomutase: MAA_03888.
4. 5-Aminolevulinate => Porphobilinogen. Reaction R00036 (MAA_02933), as in step 2 of reaction sequence 1.
5. Porphobilinogen => Hydroxymethylbilane. Reaction R00084 (MAA_01321), as in step 3 of reaction sequence 1.
6. Hydroxymethylbilane => Uroporphyrinogen III. Reaction R03165 (MAA_04501), as in step 4 of reaction sequence 1.
7. Uroporphyrinogen III => Coproporphyrinogen III. Reaction R03197 (MAA_00242), as in step 5 of reaction sequence 1.
8. Coproporphyrinogen III => Protoporphyrinogen IX. Reaction R03220 (MAA_02675), as in step 6 of reaction sequence 1.
9. Protoporphyrinogen IX => Protoporphyrin. Reaction R03222 (MAA_00165), as in step 7 of reaction sequence 1.
10. Protoporphyrin => Heme. Reaction R00310 (MAA_01144), as in step 8 of reaction sequence 1.

Reaction sequence 3 (genes listed for only part of it):
1. L-Glutamyl-tRNA(Glu) => (S)-4-Amino-5-oxopentanoate. Reaction R04109. No gene is listed for this step.
2. (S)-4-Amino-5-oxopentanoate => 5-Aminolevulinate. Reaction R02272 (MAA_03888), as in step 3 of reaction sequence 2.
3. 5-Aminolevulinate => Porphobilinogen. Reaction R00036 (MAA_02933), as in step 2 of reaction sequence 1.
4. Porphobilinogen => Hydroxymethylbilane. Reaction R00084 (MAA_01321), as in step 3 of reaction sequence 1.
5. Hydroxymethylbilane => Uroporphyrinogen III. Reaction R03165 (MAA_04501), as in step 4 of reaction sequence 1.
6. Uroporphyrinogen III => Coproporphyrinogen III. Reaction R03197 (MAA_00242), as in step 5 of reaction sequence 1.
7. Coproporphyrinogen III => Coproporphyrin III. Coproporphyrinogen III + 3 Oxygen <=> Coproporphyrin III + 3 Hydrogen peroxide (R04178, EC 1.3.3.15). Catalysed by protoporphyrinogen/coproporphyrinogen III oxidase: MAA_00165.
8. Coproporphyrin III => Fe-coproporphyrin III. Fe-coproporphyrin III + 2 H+ <=> Coproporphyrin III + Fe2+ (R11329, EC 4.99.1.9). Catalysed by protoporphyrin/coproporphyrin ferrochelatase: MAA_01144.
9. Fe-coproporphyrin III => Heme. Reaction R11522. No gene is listed for this step.

Reaction sequence 4 (genes listed for only part of it):
1. L-Glutamyl-tRNA(Glu) => (S)-4-Amino-5-oxopentanoate. Reaction R04109. No gene is listed for this step.
2. (S)-4-Amino-5-oxopentanoate => 5-Aminolevulinate. Reaction R02272 (MAA_03888), as in step 3 of reaction sequence 2.
3. 5-Aminolevulinate => Porphobilinogen. Reaction R00036 (MAA_02933), as in step 2 of reaction sequence 1.
4. Porphobilinogen => Hydroxymethylbilane. Reaction R00084 (MAA_01321), as in step 3 of reaction sequence 1.
5. Hydroxymethylbilane => Uroporphyrinogen III. Reaction R03165 (MAA_04501), as in step 4 of reaction sequence 1.
6. Uroporphyrinogen III => Precorrin 2. Reaction R03194. No gene is listed for this step.
7. Precorrin 2 => Sirohydrochlorin. Precorrin 2 + NAD+ <=> Sirohydrochlorin + NADH + H+ (R03947, EC 1.3.1.76). Catalysed by precorrin-2 dehydrogenase / sirohydrochlorin ferrochelatase: MAA_02805.
8. Sirohydrochlorin => Siroheme. Siroheme + 2 H+ <=> Fe2+ + Sirohydrochlorin (R02864, EC 4.99.1.4). Catalysed by precorrin-2 dehydrogenase / sirohydrochlorin ferrochelatase: MAA_02805.

Further reactions:
* Uroporphyrinogen I => Coproporphyrinogen I. Uroporphyrinogen I <=> Coproporphyrinogen I + 4 CO2 (R04972, EC 4.1.1.37). Catalysed by uroporphyrinogen decarboxylase: MAA_00242.
* Fe2+ => Fe3+. Oxygen + 4 Fe2+ + 4 H+ <=> 4 Fe3+ + 2 H2O (R00078, EC 1.16.3.1). Catalysed by frataxin: MAA_02532.
* Heme => Cytochrome c. Cytochrome c <=> Apocytochrome c + Heme (R02480, EC 4.4.1.17). Catalysed by cytochrome c heme-lyase: MAA_02304, MAA_05447.
* Heme => Heme O. Heme + H2O + trans,trans-Farnesyl diphosphate <=> Heme O + Diphosphate (R07411, EC 2.5.1.141). Catalysed by heme o synthase: MAA_06878.
* Heme O => Heme A. Heme O + H2O + 2 Acceptor <=> Heme A + 2 Reduced acceptor (R07412, EC 1.17.99.9). Catalysed by heme a synthase: MAA_02169.

The pathway described above: Porphyrin metabolism - Metarhizium robertsii
KEGG pathway maj00860
Class: Metabolism > Metabolism of cofactors and vitamins

Modules complete in this genome:
* Heme biosynthesis, animals and fungi, glycine => heme (M00868)
